Organism: Ziziphus jujuba
Source: PlantRegMap
Method: promoter scan with the factor's binding motif, no further support

Genes with the motif in their promoter (435):
LOC107406661, LOC107411799, LOC107407683, LOC107418708, TRNAN-GUU, LOC107421748, LOC107424289, LOC107416435, LOC107424075, LOC107417577, LOC107432803, LOC107412971, LOC107403503, LOC107419715, LOC107406667, LOC107428082, LOC107421141, LOC107431109, LOC107431031, LOC107410744, LOC107420569, LOC107413634, LOC107413622, LOC107416632, LOC107434293,
LOC107420077, LOC107410647, LOC107404190, LOC107416754, LOC107421962, LOC107416345, LOC107406757, LOC107414986, LOC107433818, LOC107433676, LOC107435228, LOC107416715, LOC107416603, LOC107416489, LOC107411606, LOC107415494, LOC107426324, LOC107406189, LOC107431254, LOC107419403, LOC107430129, LOC107418817, LOC107422039, LOC107406509, LOC107411688,
LOC107428261, LOC107419744, LOC107426740, LOC107427612, LOC107403408, LOC107406614, LOC107403787, LOC107418972, LOC107424296, LOC107421512, LOC107419848, LOC107423462, LOC107426894, LOC107431622, LOC107423741, LOC107404212, LOC107422200, LOC107427043, LOC107414642, LOC107411671, LOC107422374, LOC107433311, LOC107420712, LOC107431011, LOC107419971,
LOC107420522, LOC107417151, LOC107435425, LOC107416832, LOC107435742, LOC107419686, LOC107403951, LOC107403258, LOC107406673, LOC107411083, LOC107425201, LOC107422243, LOC107432673, LOC107430100, LOC107430960, LOC107434738, LOC107434554, LOC107431423, LOC107421916, LOC107424190, LOC107426825, LOC107423435, LOC107407575, LOC107416027, LOC107434394,
LOC107423588, LOC107414982, LOC107420406, LOC107407866, LOC107425938, LOC107434903, LOC107418758, LOC107418439, LOC107427459, LOC107418169, LOC107416436, LOC107425066, LOC107430116, LOC107435427, LOC107404816, LOC107413893, LOC107424733, LOC107405872, LOC107420148, LOC107405992, LOC107434852, LOC107426018, LOC107425968, LOC107416342, LOC107411664,
LOC107420350, LOC107429443, LOC107427587, LOC107424578, LOC107428775, LOC107425314, LOC107420716, LOC107405345, LOC107414234, LOC107421255, LOC107426240, LOC107417311, LOC107415316, LOC107408251, LOC107429522, LOC107418042, LOC107422246, LOC107422150, LOC107406321, LOC107420651, LOC107430577, LOC107420944, LOC107412591, LOC107424469, LOC107417915,
LOC107417131, LOC107424451, LOC107433365, LOC107422808, LOC107426409, LOC107424431, LOC107405446, LOC107416343, LOC107406992, LOC107404876, LOC107428028, LOC107427456, LOC107434178, LOC107434662, LOC107422830, LOC107404018, LOC107434882, LOC107425161, LOC107432165, LOC107429846, LOC107420013, LOC107422008, LOC107435377, LOC107411855, LOC107417297,
LOC107403918, LOC107403469, LOC107404203, LOC107419298, LOC107404415, LOC107422042, LOC107405615, LOC107422856, LOC107416867, LOC107412614, LOC107433266, LOC107409650, TRNAT-AGU, LOC107431914, LOC107413639, LOC107411054, LOC107430575, TRNAG-UCC, LOC107417869, LOC107428941, LOC107407358, LOC107418117, LOC107435177, LOC107425686, LOC107414626,
LOC107403863, LOC107427193, LOC107425206, LOC107433297, LOC107413859, LOC107420050, LOC107431086, LOC107411563, LOC107421316, LOC107406311, LOC107417717, LOC107433887, LOC107415515, LOC107415601, LOC107424162, LOC107415164, LOC107421186, LOC107433722, LOC107429863, LOC107431515, LOC107415320, LOC107408009, LOC107428297, LOC107405638, LOC107420150,
LOC107415080, LOC107411948, LOC107410783, LOC107420579, LOC107433675, LOC107432693, LOC107418025, LOC107405377, LOC107412321, LOC107423762, LOC107421923, LOC107410390, LOC107421915, LOC107417520, LOC107433318, LOC107430425, LOC107421602, LOC107433330, LOC107414379, LOC107406312, LOC107412116, LOC107434358, LOC107418477, LOC107406208, LOC107432048,
LOC107418413, LOC107403491, LOC107419353, LOC107419158, LOC107429333, LOC107421289, LOC107406171, LOC107435669, LOC107414233, LOC107410887, LOC107425445, LOC107411065, LOC107427258, LOC107429654, LOC107416584, LOC107418086, LOC107421341, LOC107435067, LOC107429996, LOC107405279, LOC107431760, LOC107405760, LOC107410944, LOC107422873, LOC107428974,
LOC107415492, LOC107435967, LOC107412432, LOC107429780, LOC107418805, LOC107424757, LOC107410857, LOC107415232, LOC107414526, LOC107405933, LOC107411867, LOC107411643, LOC107416604, LOC107417248, LOC107433147, LOC107422402, LOC107410561, LOC107412067, LOC107433278, LOC107413830, LOC107430261, LOC107425127, LOC107409601, LOC107412066, LOC107433751,
LOC107409090, LOC107419956, LOC107417609, LOC107433352, LOC107406613, LOC107412756, LOC107429698, LOC107428623, LOC107426797, LOC107421096, LOC107417267, LOC107413850, LOC107406024, LOC107434825, LOC107413832, LOC107427025, LOC107422140, LOC107432826, LOC107418630, LOC107420302, LOC107405313, LOC107434369, LOC107430028, LOC107421741, LOC107403638,
LOC107415509, LOC107420554, LOC107403608, LOC107432545, LOC107403901, LOC107428986, LOC107423704, LOC107404925, LOC107427030, LOC107433729, LOC107431986, LOC107421140, LOC107406619, LOC107432830, LOC107405848, LOC107427199, LOC107421001, LOC107433889, LOC107412465, LOC107410785, LOC107416789, LOC107412844, LOC107425315, LOC107404275, LOC107411280,
LOC107405521, LOC107434455, LOC107407892, LOC107433655, LOC107419285, LOC107422804, LOC107430576, LOC107424193, LOC107424476, LOC107427487, LOC107412458, LOC107416292, LOC107413689, LOC107431982, LOC107424716, LOC107425582, LOC107407941, LOC107410728, LOC107429884, LOC107428820, LOC107413765, LOC107416861, LOC107418973, LOC107432389, LOC107423182,
LOC107411803, LOC107425115, LOC107405221, LOC107408502, LOC107431259, LOC107405128, LOC107429679, LOC107430972, LOC107406080, LOC107429794, LOC107406479, LOC107422217, LOC107435423, LOC107428602, LOC107403754, LOC107414711, LOC107405317, LOC107422613, LOC107403544, LOC107404900, LOC107416422, LOC107428267, LOC107418803, LOC107419376, LOC107419973,
LOC107423007, LOC107429774, LOC107412139, LOC107423186, LOC107420426, LOC107428879, LOC107422858, LOC107432116, LOC107424715, LOC107405975, LOC107434694, LOC107417277, LOC107425964, LOC107420195, LOC107431190, LOC107425590, LOC107405360, LOC107404252, LOC107411977, LOC107432895, LOC107417525, LOC107432714, LOC107426631, LOC107407395, LOC107424717,
LOC107408510, LOC107415347, LOC107417714, LOC107415496, LOC107404302, LOC107410444, LOC107416637, LOC107410143, LOC107430933, TRNAI-AAU

Regulon: LOC107423153 targets
Product: protein tesmin/TSO1-like CXC 3
